Gluconeogenesis in Pantoea conspicua

Class: Carbohydrate biosynthesis. Proteins placed by automatic annotation (unreviewed entries).

Member: glucose-6-phosphate isomerase (EC 5.3.1.9). Genes: pgi (HA41_19100, A0A1X1BQN1)
  alpha-D-glucose 6-phosphate = beta-D-fructose 6-phosphate [RHEA:11816]
Member: triose-phosphate isomerase (EC 5.3.1.1). Genes: HA41_11225 (A0A1X1BVI8), tpiA (HA41_05385, A0A1X1BZK6)
  D-glyceraldehyde 3-phosphate = dihydroxyacetone phosphate [RHEA:18585]
